Glycolysis in Ponticoccus alexandrii C31

Genome GCF_016806125.1 (Alphaproteobacteria); 11 of 18 orthologous groups present.

- Glk, Glucokinase (COG0837; EC 2.7.1.2): GQA70_RS10495 (WP_023850604.1, 319 aa)
- Pgi, Glucose-6-phosphate isomerase (COG0166; EC 5.3.1.9): GQA70_RS08400 (WP_023848193.1, 527 aa)
- RbsK, 6-phosphofructokinase, ribokinase family (COG0524; EC 2.7.1.11): GQA70_RS01055 (WP_251374168.1, 329 aa), GQA70_RS09735 (WP_023848068.1, 297 aa), GQA70_RS09830 (WP_156145547.1, 283 aa), GQA70_RS09905 (WP_023850477.1, 292 aa), GQA70_RS17870 (WP_023851199.1, 299 aa), GQA70_RS18475 (WP_031322463.1, 301 aa), GQA70_RS19420 (WP_023848756.1, 292 aa), GQA70_RS20980 (WP_023852399.1, 310 aa), GQA70_RS21910 (WP_023851993.1, 636 aa), GQA70_RS22475 (WP_023852342.1, 297 aa)
- Fba, Fructose bisphosphate aldolase, class II (COG0191; EC 4.1.2.13): GQA70_RS00760 (WP_023848570.1, 344 aa)
- Fba1, Fructose bisphosphate aldolase, class I (COG3588; EC 4.1.2.13): GQA70_RS10755 (WP_023850656.1, 298 aa)
- TpiA, Triosephosphate isomerase (COG0149; EC 5.3.1.1): GQA70_RS00775 (WP_023848566.1, 255 aa), GQA70_RS12065 (WP_023850105.1, 247 aa)
- GapA, Glyceraldehyde-3-phosphate dehydrogenase (COG0057; EC 1.2.1.12): GQA70_RS00100 (WP_023850802.1, 334 aa), GQA70_RS03975 (WP_039615771.1, 332 aa), GQA70_RS07175 (WP_023848427.1, 332 aa), GQA70_RS09205 (WP_023850768.1, 333 aa), GQA70_RS11960 (WP_023850126.1, 333 aa)
- Pgk, 3-phosphoglycerate kinase (COG0126; EC 2.7.2.3): GQA70_RS08260 (WP_039615920.1, 406 aa)
- GpmI, Phosphoglycerate mutase, BPG-independent (COG0696; EC 5.4.2.12): GQA70_RS01565 (WP_023848314.1, 501 aa)
- Eno, Enolase (COG0148; EC 4.2.1.11): GQA70_RS10505 (WP_023850606.1, 424 aa)
- PykF, Pyruvate kinase (COG0469; EC 2.7.1.40): GQA70_RS15760 (WP_039616452.1, 481 aa)
Not found in this genome: Hxk (COG5026), OxdD (COG2140), PfkA (COG0205), Pfk2 (COG4809), FbaB (COG1830), GpmA (COG0588), ApgM (COG3635)
